Organism: Chryseobacterium formosense. Proteins placed by automatic annotation (unreviewed entries).

Sub-pathway: CTP from cytidine
Step 1 of 3: uridine/cytidine kinase (EC 2.7.1.48). Genes: IX39_10120 (A0A085Z937)
  cytidine + ATP = CMP + ADP + H(+) [RHEA:24674]
  uridine + ATP = UMP + ADP + H(+) [RHEA:16825]

Pathway: CTP biosynthesis via salvage pathway (pyrimidine metabolism) in Chryseobacterium formosense.
